Reactions with no subsystem in unclassified Lachnospiraceae (metagenomic species pangenome msp_1118) (part 2 of 2)
Subsystem of Gut microbiome atlas model msp_1118, a genome-scale metabolic model of unclassified Lachnospiraceae (metagenomic species pangenome msp_1118). It holds 318 reactions.

reaction | equation | compartment | EC | gene rule | PMID
rxn08799: Lysophospholipase L1 (2-acylglycerophosphotidate, n-C16:0) (periplasm) | H2O + 1-hexadecanoyl-sn-glycerol 3-phosphate → H+ + Glycerol-3-phosphate + Palmitate | cytosol | 3.1.1.5 | - | -
rxn08550: glycerol-3-phosphate acyltransferase (C16:1) | Glycerol-3-phosphate + Hexadecenoyl-ACP → ACP + 1-hexadec-9-enoyl-sn-glycerol 3-phosphate | cytosol | 2.3.1.15 | - | -
rxn08087: 1-hexadec-7-enoyl-sn-glycerol 3-phosphate O-acyltransferase (n-C16:1) | Hexadecenoyl-ACP + 1-hexadec-9-enoyl-sn-glycerol 3-phosphate → ACP + 1,2-dihexadec-9-enoyl-sn-glycerol 3-phosphate | cytosol | 2.3.1.51 | - | -
rxn08800: Lysophospholipase L1 (2-acylglycerophosphotidate, n-C16:1) (periplasm) | H2O + 1-hexadec-9-enoyl-sn-glycerol 3-phosphate → H+ + Glycerol-3-phosphate + hexadecenoate | cytosol | 3.1.1.5 | - | -
rxn08551: glycerol-3-phosphate acyltransferase (C18:0) | Glycerol-3-phosphate + Octadecanoyl-ACP → ACP + 1-octadecanoyl-sn-glycerol 3-phosphate | cytosol | 2.3.1.15 | - | -
rxn08088: 1-octadecanoyl-sn-glycerol 3-phosphate O-acyltransferase (n-C18:0) | Octadecanoyl-ACP + 1-octadecanoyl-sn-glycerol 3-phosphate → ACP + 1,2-dioctadecanoyl-sn-glycerol 3-phosphate | cytosol | 2.3.1.51 | - | -
rxn08801: Lysophospholipase L1 (2-acylglycerophosphotidate, n-C18:0) (periplasm) | H2O + 1-octadecanoyl-sn-glycerol 3-phosphate → H+ + Glycerol-3-phosphate + ocdca | cytosol | 3.1.1.5 | - | -
rxn10202: palmitoyl-glycerol-3-phosphate O-acyltransferase | Glycerol-3-phosphate + Palmitoyl-CoA → CoA + 1-hexadecanoyl-sn-glycerol 3-phosphate | cytosol | 2.3.1.15 | - | -
rxn10211: palmitoyl-1-acylglycerol-3-phosphate O-acyltransferase | Palmitoyl-CoA + 1-hexadecanoyl-sn-glycerol 3-phosphate → CoA + 1,2-dihexadecanoyl-sn-glycerol 3-phosphate | cytosol | 2.3.1.51 | - | -
rxn10203: myristoyl-glycerol-3-phosphate O-acyltransferase | Glycerol-3-phosphate + Myristoyl-CoA → CoA + 1-tetradecanoyl-sn-glycerol 3-phosphate | cytosol | 2.3.1.15 | - | -
rxn10212: myristoyl-1-acylglycerol-3-phosphate O-acyltransferase | Myristoyl-CoA + 1-tetradecanoyl-sn-glycerol 3-phosphate → CoA + 1,2-ditetradecanoyl-sn-glycerol 3-phosphate | cytosol | 2.3.1.51 | - | -
rxn10205: isoheptadecanoyl-glycerol-3-phosphate O-acyltransferase | Glycerol-3-phosphate + fa11coa → CoA + 1-isoheptadecanoyl-sn-glycerol 3-phosphate | cytosol | 2.3.1.15 | - | -
rxn10214: isoheptadecanoyl-1-acylglycerol-3-phosphate O-acyltransferase | fa11coa + 1-isoheptadecanoyl-sn-glycerol 3-phosphate → CoA + 1,2-diisoheptadecanoyl-sn-glycerol 3-phosphate | cytosol | 2.3.1.51 | - | -
rxn10206: anteisoheptadecanoyl-glycerol-3-phosphate O-acyltransferase | Glycerol-3-phosphate + fa12coa → CoA + 1-anteisoheptadecanoyl-sn-glycerol 3-phosphate | cytosol | 2.3.1.15 | - | -
rxn10215: anteisoheptadecanoyl-1-acylglycerol-3-phosphate O-acyltransferase | fa12coa + 1-anteisoheptadecanoyl-sn-glycerol 3-phosphate → CoA + 1,2-dianteisoheptadecanoyl-sn-glycerol 3-phosphate | cytosol | 2.3.1.51 | - | -
rxn10207: isotetradecanoyl-glycerol-3-phosphate O-acyltransferase | Glycerol-3-phosphate + fa1coa → CoA + 1-isotetradecanoyl-sn-glycerol 3-phosphate | cytosol | 2.3.1.15 | - | -
rxn10216: isotetradecanoyl-1-acylglycerol-3-phosphate O-acyltransferase | fa1coa + 1-isotetradecanoyl-sn-glycerol 3-phosphate → CoA + 1,2-diisotetradecanoyl-sn-glycerol 3-phosphate | cytosol | 2.3.1.51 | - | -
rxn10208: isopentadecanoyl-glycerol-3-phosphate O-acyltransferase | Glycerol-3-phosphate + fa3coa → CoA + 1-isopentadecanoyl-sn-glycerol 3-phosphate | cytosol | 2.3.1.15 | - | -
rxn10217: isopentadecanoyl-1-acylglycerol-3-phosphate O-acyltransferase | fa3coa + 1-isopentadecanoyl-sn-glycerol 3-phosphate → CoA + 1,2-diisopentadecanoyl-sn-glycerol 3-phosphate | cytosol | 2.3.1.51 | - | -
rxn10209: anteisopentadecanoyl-glycerol-3-phosphate O-acyltransferase | Glycerol-3-phosphate + fa4coa → CoA + 1-anteisopentadecanoyl-sn-glycerol 3-phosphate | cytosol | 2.3.1.15 | - | -
rxn10218: anteisopentadecanoyl-1-acylglycerol-3-phosphate O-acyltransferase | fa4coa + 1-anteisopentadecanoyl-sn-glycerol 3-phosphate → CoA + 1,2-dianteisopentadecanoyl-sn-glycerol 3-phosphate | cytosol | 2.3.1.51 | - | -
rxn10210: isohexadecanoyl-glycerol-3-phosphate O-acyltransferase | Glycerol-3-phosphate + fa6coa → CoA + 1-isohexadecanoyl-sn-glycerol 3-phosphate | cytosol | 2.3.1.15 | - | -
rxn10219: isohexadecanoyl-1-acylglycerol-3-phosphate O-acyltransferase | fa6coa + 1-isohexadecanoyl-sn-glycerol 3-phosphate → CoA + 1,2-diisohexadecanoyl-sn-glycerol 3-phosphate | cytosol | 2.3.1.51 | - | -
rxn10213: stearoyl-1-acylglycerol-3-phosphate O-acyltransferase | strcoa + 1-octadecanoyl-sn-glycerol 3-phosphate → CoA + 1,2-dioctadecanoyl-sn-glycerol 3-phosphate | cytosol | 2.3.1.51 | - | -
rxn08798: Lysophospholipase L1 (2-acylglycerophosphotidate, n-C14:1) (periplasm) | H2O + 1-tetradec-7-enoyl-sn-glycerol 3-phosphate → H+ + Glycerol-3-phosphate + tetradecenoate | cytosol | 3.1.1.5 | - | -
rxn08297: diacylglycerol kinase (n-C16:0) | ATP + 1,2-Diacyl-sn-glycerol dihexadecanoyl → ADP + 1,2-dihexadecanoyl-sn-glycerol 3-phosphate | cytosol | 2.7.1.107 | - | -
rxn08298: diacylglycerol kinase (n-C16:1) | ATP + 1,2-Diacyl-sn-glycerol dihexadec-9-enoyl → ADP + 1,2-dihexadec-9-enoyl-sn-glycerol 3-phosphate | cytosol | 2.7.1.107 | - | -
rxn08299: diacylglycerol kinase (n-C18:0) | ATP + 1,2-Diacyl-sn-glycerol dioctadecanoyl → ADP + 1,2-dioctadecanoyl-sn-glycerol 3-phosphate | cytosol | 2.7.1.107 | - | -
rxn08300: diacylglycerol kinase (n-C18:1) | ATP + 1,2-Diacyl-sn-glycerol dioctadec-11-enoyl → ADP + 1,2-dioctadec-11-enoyl-sn-glycerol 3-phosphate | cytosol | 2.7.1.107 | - | -
rxn08803: Lysophospholipase L1 (2-acylglycerophosphoethanolamine, n-C12:0) (periplasm) | H2O + 1-Acyl-sn-glycero-3-phosphoethanolamine dodecanoyl → H+ + Glycerophosphoethanolamine + ddca | cytosol | 3.1.1.5 | - | -
rxn08804: Lysophospholipase L1 (2-acylglycerophosphoethanolamine, n-C14:0) (periplasm) | H2O + 1-Acyl-sn-glycero-3-phosphoethanolamine tetradecanoyl → H+ + Glycerophosphoethanolamine + Myristic acid | cytosol | 3.1.1.5 | - | -
rxn08805: Lysophospholipase L1 (2-acylglycerophosphoethanolamine, n-C14:1) (periplasm) | H2O + 1-Acyl-sn-glycero-3-phosphoethanolamine tetradec-7-enoyl → H+ + Glycerophosphoethanolamine + tetradecenoate | cytosol | 3.1.1.5 | - | -
rxn08806: Lysophospholipase L1 (2-acylglycerophosphoethanolamine, n-C16:0) (periplasm) | H2O + 1-Acyl-sn-glycero-3-phosphoethanolamine hexadecanoyl → H+ + Palmitate + Glycerophosphoethanolamine | cytosol | 3.1.1.5 | - | -
rxn08807: Lysophospholipase L1 (2-acylglycerophosphoethanolamine, n-C16:1) (periplasm) | H2O + 1-Acyl-sn-glycero-3-phosphoethanolamine hexadec-9-enoyl → H+ + Glycerophosphoethanolamine + hexadecenoate | cytosol | 3.1.1.5 | - | -
rxn08808: Lysophospholipase L1 (2-acylglycerophosphoethanolamine, n-C18:0) (periplasm) | H2O + H+ + L-2-Lysophosphatidylethanolamine → Glycerophosphoethanolamine + ocdca | cytosol | 3.1.1.5 | - | -
rxn08809: Lysophospholipase L1 (2-acylglycerophosphoethanolamine, n-C18:1) (periplasm) | H2O + L-2-Lysophosphatidylethanolamine → H+ + Glycerophosphoethanolamine + octadecenoate | cytosol | 3.1.1.5 | - | -
rxn08810: Lysophospholipase L1 (2-acylglycerophosphoglycerol, n-C12:0) (periplasm) | H2O + 1-Acyl-sn-glycero-3-phosphoglycerol dodecanoyl → H+ + ddca + Glycerophosphoglycerol | cytosol | 3.1.1.5 | - | -
rxn08811: Lysophospholipase L1 (2-acylglycerophosphoglycerol, n-C14:0) (periplasm) | H2O + 1-Acyl-sn-glycero-3-phosphoglycerol tetradecanoyl → H+ + Glycerophosphoglycerol + Myristic acid | cytosol | 3.1.1.5 | - | -
rxn08812: Lysophospholipase L1 (2-acylglycerophosphoglycerol, n-C14:1) (periplasm) | H2O + 1-Acyl-sn-glycero-3-phosphoglycerol tetradec-7-enoyl → H+ + Glycerophosphoglycerol + tetradecenoate | cytosol | 3.1.1.5 | - | -
rxn08813: Lysophospholipase L1 (2-acylglycerophosphoglycerol, n-C16:0) (periplasm) | H2O + 1-Acyl-sn-glycero-3-phosphoglycerol hexadecanoyl → H+ + Palmitate + Glycerophosphoglycerol | cytosol | 3.1.1.5 | - | -
rxn08814: Lysophospholipase L1 (2-acylglycerophosphoglycerol, n-C16:1) (periplasm) | H2O + 1-Acyl-sn-glycero-3-phosphoglycerol hexadec-9-enoyl → H+ + Glycerophosphoglycerol + hexadecenoate | cytosol | 3.1.1.5 | - | -
rxn08815: Lysophospholipase L1 (2-acylglycerophosphoglycerol, n-C18:0) (periplasm) | H2O + 1-Acyl-sn-glycero-3-phosphoglycerol octadecanoyl → H+ + ocdca + Glycerophosphoglycerol | cytosol | 3.1.1.5 | - | -
rxn08816: Lysophospholipase L1 (2-acylglycerophosphoglycerol, n-C18:1) (periplasm) | H2O + 1-Acyl-sn-glycero-3-phosphoglycerol octadec-11-enoyl → H+ + Glycerophosphoglycerol + octadecenoate | cytosol | 3.1.1.5 | - | -
rxn08817: Lysophospholipase L2 (2-acylglycerophosphotidate, n-C12:0) | H2O + 2-dodecanoyl-sn-glycerol 3-phosphate → H+ + Glycerol-3-phosphate + ddca | cytosol | 3.1.1.5 | - | -
rxn08818: Lysophospholipase L2 (2-acylglycerophosphotidate, n-C14:0) | H2O + 2-tetradecanoyl-sn-glycerol 3-phosphate → H+ + Glycerol-3-phosphate + Myristic acid | cytosol | 3.1.1.5 | - | -
rxn08819: Lysophospholipase L2 (2-acylglycerophosphotidate, n-C14:1) | H2O + 2-tetradec-7-enoyl-sn-glycerol 3-phosphate → H+ + Glycerol-3-phosphate + tetradecenoate | cytosol | 3.1.1.5 | - | -
rxn08820: Lysophospholipase L2 (2-acylglycerophosphotidate, n-C16:0) | H2O + 2-hexadecanoyl-sn-glycerol 3-phosphate → H+ + Glycerol-3-phosphate + Palmitate | cytosol | 3.1.1.5 | - | -
rxn08821: Lysophospholipase L2 (2-acylglycerophosphotidate, n-C16:1) | H2O + 2-hexadec-9-enoyl-sn-glycerol 3-phosphate → H+ + Glycerol-3-phosphate + hexadecenoate | cytosol | 3.1.1.5 | - | -
rxn08822: Lysophospholipase L2 (2-acylglycerophosphotidate, n-C18:0) | H2O + 2-octadecanoyl-sn-glycerol 3-phosphate → H+ + Glycerol-3-phosphate + ocdca | cytosol | 3.1.1.5 | - | -
rxn08823: Lysophospholipase L2 (2-acylglycerophosphotidate, n-C18:1) | H2O + 2-octadec-11-enoyl-sn-glycerol 3-phosphate → H+ + Glycerol-3-phosphate + octadecenoate | cytosol | 3.1.1.5 | - | -
rxn08838: Lysophospholipase L2 (2-acylglycerophosphoethanolamine, n-C12:0) | H2O + 2-Acyl-sn-glycero-3-phosphoethanolamine dodecanoyl → H+ + Glycerophosphoethanolamine + ddca | cytosol | 3.1.1.5 | - | -
rxn08839: Lysophospholipase L2 (2-acylglycerophosphoethanolamine, n-C14:0) | H2O + 2-Acyl-sn-glycero-3-phosphoethanolamine tetradecanoyl → H+ + Glycerophosphoethanolamine + Myristic acid | cytosol | 3.1.1.5 | - | -
rxn08840: Lysophospholipase L2 (2-acylglycerophosphoethanolamine, n-C14:1) | H2O + 2-Acyl-sn-glycero-3-phosphoethanolamine tetradec-7-enoyl → H+ + Glycerophosphoethanolamine + tetradecenoate | cytosol | 3.1.1.5 | - | -
rxn08841: Lysophospholipase L2 (2-acylglycerophosphoethanolamine, n-C16:0) | H2O + 2-Acyl-sn-glycero-3-phosphoethanolamine (n-C16:0) → H+ + Palmitate + Glycerophosphoethanolamine | cytosol | 3.1.1.5 | - | -
rxn08842: Lysophospholipase L2 (2-acylglycerophosphoethanolamine, n-C16:1) | H2O + 2-Acyl-sn-glycero-3-phosphoethanolamine hexadec-9-enoyl → H+ + Glycerophosphoethanolamine + hexadecenoate | cytosol | 3.1.1.5 | - | -
rxn08843: Lysophospholipase L2 (2-acylglycerophosphoethanolamine, n-C18:0) | H2O + 2-Acyl-sn-glycero-3-phosphoethanolamine (n-C18:0) → H+ + Glycerophosphoethanolamine + ocdca | cytosol | 3.1.1.5 | - | -
rxn08844: Lysophospholipase L2 (2-acylglycerophosphoethanolamine, n-C18:1) | H2O + 2-Acyl-sn-glycero-3-phosphoethanolamine octadec-11-enoyl → H+ + Glycerophosphoethanolamine + octadecenoate | cytosol | 3.1.1.5 | - | -
rxn08845: Lysophospholipase L2 (2-acylglycerophosphoglycerol, n-C12:0) | H2O + 2-Acyl-sn-glycero-3-phosphoglycerol dodecanoyl → H+ + ddca + Glycerophosphoglycerol | cytosol | 3.1.1.5 | - | -
rxn08846: Lysophospholipase L2 (2-acylglycerophosphoglycerol, n-C14:0) | H2O + 2-Acyl-sn-glycero-3-phosphoglycerol tetradecanoyl → H+ + Glycerophosphoglycerol + Myristic acid | cytosol | 3.1.1.5 | - | -
rxn08847: Lysophospholipase L2 (2-acylglycerophosphoglycerol, n-C14:1) | H2O + 2-Acyl-sn-glycero-3-phosphoglycerol tetradec-7-enoyl → H+ + Glycerophosphoglycerol + tetradecenoate | cytosol | 3.1.1.5 | - | -
rxn08848: Lysophospholipase L2 (2-acylglycerophosphoglycerol, n-C16:0) | H2O + 2-Acyl-sn-glycero-3-phosphoglycerol hexadecanoyl → H+ + Palmitate + Glycerophosphoglycerol | cytosol | 3.1.1.5 | - | -
rxn08849: Lysophospholipase L2 (2-acylglycerophosphoglycerol, n-C16:1) | H2O + 2-Acyl-sn-glycero-3-phosphoglycerol hexadec-9-enoyl → H+ + Glycerophosphoglycerol + hexadecenoate | cytosol | 3.1.1.5 | - | -
rxn08850: Lysophospholipase L2 (2-acylglycerophosphoglycerol, n-C18:0) | H2O + 2-Acyl-sn-glycero-3-phosphoglycerol octadecanoyl → H+ + ocdca + Glycerophosphoglycerol | cytosol | 3.1.1.5 | - | -
rxn08851: Lysophospholipase L2 (2-acylglycerophosphoglycerol, n-C18:1) | H2O + 2-Acyl-sn-glycero-3-phosphoglycerol octadec-11-enoyl → H+ + Glycerophosphoglycerol + octadecenoate | cytosol | 3.1.1.5 | - | -
rxn08857: Lysyl-tRNA synthetase | ATP + L-Lysine + H+ + tRNA(Lys) → PPi + AMP + L-Lysine-tRNA (Lys) | cytosol | 6.1.1.6 | - | -
rxn08926: murein L,D-carboxypeptidase (murein5px4p) (periplasm) | H2O + two disacharide linked murein units, pentapeptide crosslinked tetrapeptide (A2pm->D-ala) (middle of chain) ⇌ Ala-Ala + two disacharide linked murein units, tripeptide crosslinked tetrapeptide (A2pm->D-ala) (middle of chain) | cytosol | 3.4.17.13 | - | -
rxn08928: murein L,D-carboxypeptidase (murein5p5p) (periplasm) | H2O + two linked disacharide pentapeptide murein units (uncrosslinked, middle of chain) ⇌ Ala-Ala + two linked disacharide pentapeptide and tripeptide murein units (uncrosslinked, middle of chain) | cytosol | 3.4.17.13 | - | -
rxn09010: 5'-nucleotidase (dIMP) | H2O + dIMP → Phosphate + H+ + Deoxyinosine | cytosol | 3.1.3.5 | - | -
rxn09016: Nucleoside triphosphate tripolyhydrolase | H2O + GTP → H+ + Guanosine + Triphosphate | cytosol | 3.1.5.1 | - | -
rxn09176: polyphosphate kinase | ATP + Phosphate + H+ ⇌ ADP + PPi | cytosol | 2.7.4.1 | - | -
rxn09205: Phosphatidylserine syntase (n-C12:0) | L-Serine + CDP-1,2-didodecanoylglycerol → CMP + H+ + phosphatidylserine didodecanoyl | cytosol | 2.7.8.8 | - | -
rxn09197: Phosphatidylserine decarboxylase (n-C12:0) | 2 H+ + phosphatidylserine didodecanoyl ⇌ CO2 + phosphatidylethanolamine didodecanoyl | cytosol | 4.1.1.65 | - | -
rxn09206: Phosphatidylserine syntase (n-C14:0) | L-Serine + CDP-1,2-ditetradecanoylglycerol → CMP + H+ + phosphatidylserine ditetradecanoyl | cytosol | 2.7.8.8 | - | -
rxn09198: Phosphatidylserine decarboxylase (n-C14:0) | 2 H+ + phosphatidylserine ditetradecanoyl ⇌ CO2 + phosphatidylethanolamine ditetradecanoyl | cytosol | 4.1.1.65 | - | -
rxn09207: Phosphatidylserine syntase (n-C14:1) | L-Serine + CDP-1,2-ditetradec-7-enoylglycerol → CMP + H+ + phosphatidylserine ditetradec-7-enoyl | cytosol | 2.7.8.8 | - | -
rxn09199: Phosphatidylserine decarboxylase (n-C14:1) | 2 H+ + phosphatidylserine ditetradec-7-enoyl ⇌ CO2 + phosphatidylethanolamine ditetradec-7-enoyl | cytosol | 4.1.1.65 | - | -
rxn09208: Phosphatidylserine syntase (n-C16:0) | L-Serine + CDP-1,2-dihexadecanoylglycerol → CMP + H+ + phosphatidylserine dihexadecanoyl | cytosol | 2.7.8.8 | - | -
rxn09200: Phosphatidylserine decarboxylase (n-C16:0) | 2 H+ + phosphatidylserine dihexadecanoyl ⇌ CO2 + phosphatidylethanolamine dihexadecanoyl | cytosol | 4.1.1.65 | - | -
rxn09209: Phosphatidylserine syntase (n-C16:1) | L-Serine + CDP-1,2-dihexadec-9-enoylglycerol → CMP + H+ + phosphatidylserine dihexadec-9-enoyl | cytosol | 2.7.8.8 | - | -
rxn09201: Phosphatidylserine decarboxylase (n-C16:1) | 2 H+ + phosphatidylserine dihexadec-9-enoyl ⇌ CO2 + phosphatidylethanolamine dihexadec-9enoyl | cytosol | 4.1.1.65 | - | -
rxn09210: Phosphatidylserine syntase (n-C18:0) | L-Serine + CDP-1,2-dioctadecanoylglycerol → CMP + H+ + phosphatidylserine dioctadecanoyl | cytosol | 2.7.8.8 | - | -
rxn09202: Phosphatidylserine decarboxylase (n-C18:0) | 2 H+ + phosphatidylserine dioctadecanoyl ⇌ CO2 + phosphatidylethanolamine dioctadecanoyl | cytosol | 4.1.1.65 | - | -
rxn09211: Phosphatidylserine syntase (n-C18:1) | L-Serine + CDP-1,2-dioctadec-11-enoylglycerol → CMP + H+ + phosphatidylserine dioctadec-11-enoyl | cytosol | 2.7.8.8 | - | -
rxn09203: Phosphatidylserine decarboxylase (n-C18:1) | 2 H+ + phosphatidylserine dioctadec-11-enoyl ⇌ CO2 + phosphatidylethanolamine dioctadec-11-enoyl | cytosol | 4.1.1.65 | - | -
rxn09240: Sulfate adenyltransferase | H2O + ATP + GTP + Sulfate → Phosphate + PPi + GDP + APS | cytosol | 2.7.7.4 | - | -
rxn09341: UDP-N-acetyl-D-glucosamine pyrophosphohydrolase (periplasm) | H2O + UDP-N-acetylglucosamine → UMP + N-Acetyl-D-glucosamine1-phosphate | cytosol | 3.6.1.45 | - | -
rxn08038: N-acetyl-D-glucosamine 1-phosphatase (periplasm) | H2O + N-Acetyl-D-glucosamine1-phosphate → Phosphate + H+ + N-Acetyl-D-glucosamine | cytosol | 3.1.3.10 | - | -
rxn09348: UDPgalactose pyrophosphohydrolase | H2O + UDP-galactose → UMP + D-Galactose 1-phosphate | cytosol | 3.6.1.45 | - | -
rxn09355: UDP-D-glucuronate pyrophosphohydrolase (periplasm) | H2O + UDPglucuronate → UMP + D-Glucuronate 1-phosphate | cytosol | 3.6.1.45 | - | -
rxn09395: L-sorbitol dehydrogenase (L-sorbose-producing) | NADH + H+ + L-Sorbose → NAD + D-Gulitol | cytosol | 1.1.1.14 | - | -
rxn09399: 1,4-alpha-glucan branching enzyme | Amylose ⇌ Glycogen | cytosol | 2.4.1.18 | - | -
rxn05740: cpd00155 phosphorylase | Phosphate + H+ + Glycogen ⇌ Glucose-1-phosphate + glycogen(n-1) | cytosol | 2.4.1.1 | - | -
rxn10363: glycogen phosphorylase | Phosphate + H+ + branching glycogen ⇌ Glucose-1-phosphate + glycogen(n-1)branch | cytosol | 2.4.1.1 | - | -
rxn08615: glycogen synthase (ADPGlc) | ADPglucose + glycogen(n-1) ⇌ ADP + Glycogen | cytosol | 2.4.1.21 | - | -
rxn08605: 1,4-alpha-glucan branching enzyme (glycogen -> bglycogen) | Glycogen ⇌ branching glycogen | cytosol | 2.4.1.18 | - | -
rxn09398: glycogen synthase (UDPGlc) | UDP-glucose + glycogen(n-1) ⇌ UDP + Glycogen | cytosol | 2.4.1.11 | - | -
rxn09523: NADH dehydrogenase, mitochondrial | NADH + H+ + Ubiquinone-6 → NAD + Ubiquinol-6 | cytosol | 1.6.99.3 | - | -
rxn09633: 4-amino-5-hydroxymethyl-2-methylpyrimidine synthetase | AIR → Phosphate + Glycolaldehyde + Toxopyrimidine | cytosol | - | - | -
rxn09888: cytosine 5-methyltransferase | S-Adenosyl-L-methionine + Cytosine → S-Adenosyl-homocysteine + H+ + 5-Methylcytosine | cytosol | 2.1.1.37 | - | -
rxn09889: dihydroxy-acid dehydratase (2,3-dihydroxy-3-methylpentanoate) | 2,3-Dihydroxy-3-methylvalerate → H2O + (R)-2-Oxo-3-methylpentanoate | cytosol | 4.2.1.9 | - | -
rxn09952: alpha-amylase | Starch ⇌ Dextrin | cytosol | 3.2.1.1 | - | -
rxn09988: alpha-N-arabinofuranosidase | 2 H2O + Arabinan ⇌ 3 L-Arabinose | cytosol | 3.2.1.55 | - | -
rxn09992: Salicin 6-phosphate glucohydrolase | H2O + Salicin-6P → D-glucose-6-phosphate + Saligenin | cytosol | 3.2.1.86 | - | -
rxn09995: xylan 1,4-beta-xylosidase | H2O + 1,4-beta-D-Xylan ⇌ Xylose | cytosol | 3.2.1.37 | - | -
rxn10054: dCMP deaminase (CMP) | H2O + CMP + H+ → NH3 + UMP | cytosol | 3.5.4.12 | - | -
rxn10060: NAD kinase (dTTP) | NAD + TTP → NADP + dTDP | cytosol | 2.7.1.23 | - | -
rxn10091: cob(I)alamin adenosyltransferase | H2O + ATP + Cbl ⇌ Phosphate + PPi + Calomide | cytosol | 2.5.1.17 | - | -
rxn10111: Phosphatidylserine syntase (Ecoli) | L-Serine + CDP-diacylglycerol → CMP + phosphatidylserine (Ecoli) | cytosol | 2.7.8.8 | - | -
rxn10110: Phosphatidylserine decarboxylase (Ecoli) | H+ + phosphatidylserine (Ecoli) → CO2 + Phosphatidylethanolamine (Ecoli) | cytosol | 4.1.1.65 | - | -
rxn10192: CDP-glycerol:poly(glycerophosphate) glycerophosphotransferase | 45 CDPglycerol + N-Acetyl-beta-D-mannosaminyl-1,4-N-acetyl-D- glucosaminyldiphosphoundecaprenol → 45 CMP + Prenol-45n teichoic acid | cytosol | 2.7.8.12 | - | -
rxn10194: Teichoic acid (unsubstituted) export | Prenol-45n teichoic acid + Peptidoglycan polymer (n-1 subunits) → Undecaprenylphosphate + glycerol teichoic acid (n=45), linked, unsubstituted | cytosol | 3.6.3.40 | - | -
rxn10196: Teichoic acid (D-alanine substituted) export | Prenol-45n teichoic acid-alanine substituted + Peptidoglycan polymer (n-1 subunits) → Undecaprenylphosphate + glycerol teichoic acid (n=45), linked, D-ala substituted | cytosol | 3.6.3.40 | - | -
rxn10226: isoheptadecanoyl-CDPdiacylglycerol-serine O-phosphatidyltransferase | L-Serine + CDP-1,2-diisoheptadecanoylglycerol → CMP + H+ + Diisoheptadecanoylphosphatidylserine | cytosol | 2.7.8.8 | - | -
rxn10227: anteisoheptadecanoyl-CDPdiacylglycerol-serine O-phosphatidyltransferase | L-Serine + CDP-1,2-dianteisoheptadecanoylglycerol → CMP + H+ + Dianteisoheptadecanoylphosphatidylserine | cytosol | 2.7.8.8 | - | -
rxn10228: isotetradecanoyl-CDPdiacylglycerol-serine O-phosphatidyltransferase | L-Serine + CDP-1,2-diisotetradecanoylglycerol → CMP + H+ + Diisotetradecanoylphosphatidylserine | cytosol | 2.7.8.8 | - | -
rxn10229: isopentadecanoyl-CDPdiacylglycerol-serine O-phosphatidyltransferase | L-Serine + CDP-1,2-diisopentadecanoylglycerol → CMP + H+ + Diisopentadecanoylphosphatidylserine | cytosol | 2.7.8.8 | - | -
rxn10230: anteisopentadecanoyl-CDPdiacylglycerol-serine O-phosphatidyltransferase | L-Serine + CDP-1,2-dianteisopentadecanoylglycerol → CMP + H+ + Dianteisopentadecanoylphosphatidylserine | cytosol | 2.7.8.8 | - | -
rxn10231: isohexadecanoyl-CDPdiacylglycerol-serine O-phosphatidyltransferase | L-Serine + CDP-1,2-diisohexadecanoylglycerol → CMP + H+ + Diisohexadecanoylphosphatidylserine | cytosol | 2.7.8.8 | - | -
rxn10232: isoheptadecanoyl-phosphatidylserine decarboxylase | CO2 + Diisoheptadecanoylphosphatidylethanolamine → 2 H+ + Diisoheptadecanoylphosphatidylserine | cytosol | 4.1.1.65 | - | -
rxn10233: anteisoheptadecanoyl-phosphatidylserine decarboxylase | CO2 + Dianteisoheptadecanoylphosphatidylethanolamine → 2 H+ + Dianteisoheptadecanoylphosphatidylserine | cytosol | 4.1.1.65 | - | -
rxn10234: isotetradecanoyl-phosphatidylserine decarboxylase | CO2 + Diisotetradecanoylphosphatidylethanolamine → 2 H+ + Diisotetradecanoylphosphatidylserine | cytosol | 4.1.1.65 | - | -
rxn10235: isopentadecanoyl-phosphatidylserine decarboxylase | CO2 + Diisopentadecanoylphosphatidylethanolamine → 2 H+ + Diisopentadecanoylphosphatidylserine | cytosol | 4.1.1.65 | - | -
rxn10236: anteisopentadecanoyl-phosphatidylserine decarboxylase | CO2 + Dianteisopentadecanoylphosphatidylethanolamine → 2 H+ + Dianteisopentadecanoylphosphatidylserine | cytosol | 4.1.1.65 | - | -
rxn10237: isohexadecanoyl-phosphatidylserine decarboxylase | CO2 + Diisohexadecanoylphosphatidylethanolamine → 2 H+ + Diisohexadecanoylphosphatidylserine | cytosol | 4.1.1.65 | - | -
rxn10253: isoheptadecanoyl-Diacylglycerol kinase | ATP + 1,2-Diisoheptadecanoyl-sn-glycerol → ADP + 1,2-diisoheptadecanoyl-sn-glycerol 3-phosphate | cytosol | 2.7.1.107 | - | -
rxn10254: anteisoheptadecanoyl-Diacylglycerol kinase | ATP + 1,2-Dianteisoheptadecanoyl-sn-glycerol → ADP + 1,2-dianteisoheptadecanoyl-sn-glycerol 3-phosphate | cytosol | 2.7.1.107 | - | -
rxn10255: isotetradecanoyl-Diacylglycerol kinase | ATP + 1,2-Diisotetradecanoyl-sn-glycerol → ADP + 1,2-diisotetradecanoyl-sn-glycerol 3-phosphate | cytosol | 2.7.1.107 | - | -
rxn10256: isopentadecanoyl-Diacylglycerol kinase | ATP + 1,2-Diisopentadecanoyl-sn-glycerol → ADP + 1,2-diisopentadecanoyl-sn-glycerol 3-phosphate | cytosol | 2.7.1.107 | - | -
rxn10257: anteisopentadecanoyl-Diacylglycerol kinase | ATP + 1,2-Dianteisopentadecanoyl-sn-glycerol → ADP + 1,2-dianteisopentadecanoyl-sn-glycerol 3-phosphate | cytosol | 2.7.1.107 | - | -
rxn10258: isohexadecanoyl-Diacylglycerol kinase | ATP + 1,2-Diisohexadecanoyl-sn-glycerol → ADP + 1,2-diisohexadecanoyl-sn-glycerol 3-phosphate | cytosol | 2.7.1.107 | - | -
rxn10289: palmitoyl-lipoteichoic acid synthesis (n=24), linked, unsubstituted | 24 CDPglycerol + Diglucosyl-1,2 dipalmitoylglycerol → 24 CMP + Palmitoyllipoteichoic acid (n=24), linked, unsubstituted | cytosol | 2.7.8.12 | - | -
rxn10290: myristoyl-lipoteichoic acid synthesis (n=24), linked, unsubstituted | 24 CDPglycerol + Diglucosyl-1,2 dimyristoylglycerol → 24 CMP + Myristoyllipoteichoic acid (n=24), linked, unsubstituted | cytosol | 2.7.8.12 | - | -
rxn10291: stearoyl-lipoteichoic acid synthesis (n=24), linked, unsubstituted | 24 CDPglycerol + Diglucosyl-1,2 distearoylglycerol → 24 CMP + Stearoyllipoteichoic acid (n=24), linked, unsubstituted | cytosol | 2.7.8.12 | - | -
rxn10292: isoheptadecanoyl-lipoteichoic acid synthesis (n=24), linked, unsubstituted | 24 CDPglycerol + Diglucosyl-1,2 diisoheptadecanoylglycerol → 24 CMP + Isoheptadecanoyllipoteichoic acid (n=24), linked, unsubstituted | cytosol | 2.7.8.12 | - | -
rxn10293: anteisoheptadecanoyl-lipoteichoic acid synthesis (n=24), linked, unsubstituted | 24 CDPglycerol + Diglucosyl-1,2 dianteisoheptadecanoylglycerol → 24 CMP + Anteisoheptadecanoyllipoteichoic acid (n=24), linked, unsubstituted | cytosol | 2.7.8.12 | - | -
rxn10294: isotetradecanoyl-lipoteichoic acid synthesis (n=24), linked, unsubstituted | 24 CDPglycerol + Diglucosyl-1,2 diisotetradecanoylglycerol → 24 CMP + Isotetradecanoyllipoteichoic acid (n=24), linked, unsubstituted | cytosol | 2.7.8.12 | - | -
rxn10295: isopentadecanoyl-lipoteichoic acid synthesis (n=24), linked, unsubstituted | 24 CDPglycerol + Diglucosyl-1,2 diisopentadecanoylglycerol → 24 CMP + Isopentadecanoyllipoteichoic acid (n=24), linked, unsubstituted | cytosol | 2.7.8.12 | - | -
rxn10296: anteisopentadecanoyl-lipoteichoic acid synthesis (n=24), linked, unsubstituted | 24 CDPglycerol + Diglucosyl-1,2 dianteisopentadecanoylglycerol → 24 CMP + Anteisopentadecanoyllipoteichoic acid (n=24), linked, unsubstituted | cytosol | 2.7.8.12 | - | -
rxn10297: isohexadecanoyl-lipoteichoic acid synthesis (n=24), linked, unsubstituted | 24 CDPglycerol + Diglucosyl-1,2 diisohexadecanoylglycerol → 24 CMP + Isohexadecanoyllipoteichoic acid (n=24), linked, unsubstituted | cytosol | 2.7.8.12 | - | -
rxn11547: S-Adenosyl-L-methionine:tRNA (uracil-5-)-methyltransferase | S-Adenosyl-L-methionine + tRNA uridine → S-Adenosyl-homocysteine + H+ + tRNA containing thymine | cytosol | 2.1.1.35 | - | -
rxn11550: S-Adenosyl-L-methionine:tRNA (guanine-N7-)-methyltransferase | S-Adenosyl-L-methionine + tRNA guanine → S-Adenosyl-homocysteine + tRNA containing N7-methylguanine | cytosol | 2.1.1.33 | - | -
rxn11599 | H2O + Penicillin G → H+ + Benzylpenicilloic acid | cytosol | 3.5.2.6 | - | -
rxn11951: S-Adenosyl-L-methionine:tRNA (uracil-5-)-methyltransferase | S-Adenosyl-L-methionine + tRNA UpsiC → S-Adenosyl-homocysteine + H+ + tRNA TpsiC | cytosol | 2.1.1.35 | - | -
rxn12218: ferrochelatase | Fe2+ + Protoporphyrin ⇌ Heme + 2 H+ | cytosol | - | - | -
rxn13420: 3-Hydroxybutyryl-CoA-hydratase | H2O + Crotonyl-CoA ⇌ 3-Hydroxybutyryl-CoA | cytosol | - | - | -
rxn13421: 3-Hydroxybutyryl-CoA-reductase | NAD + 3-Hydroxybutyryl-CoA ⇌ NADH + H+ + Acetoacetyl-CoA | cytosol | - | - | -
rxn13705: ferredoxin-NADP reductase | NADP + H+ + ferrodoxin (reduced form 4:2) ⇌ NADPH + ferrodoxin (oxidized form 4:2) | cytosol | 1.18.1.2 | - | -
rxn13728: NADH dehydrogenase (methylmenaquinone7 & no proton) | NADH + H+ + methylmenaquinone 7 → NAD + methymenaquinol 7 | cytosol | 1.6.99.3 | - | -
rxn13741: proline oxidase | L-Proline + Ubiquinone-8 → H+ + 1-Pyrroline-5-carboxylate + Ubiquinol-8 | cytosol | 1.5.1.2 | - | -
rxn13936: Peptidoglycan subunit synthesis | 2 Undecaprenyl-diphospho-N-acetylmuramoyl--N-acetylglucosamine-L-ala-D-glu-meso-2-6-diaminopimeloyl-D-ala-D-ala → 2 H+ + 2 Bactoprenyl diphosphate + two linked disacharide pentapeptide murein units (uncrosslinked, middle of chain) | cytosol | - | - | -
rxn14093: ATP:N-acetyl-D-hexosamine 1-phosphotransferase | ATP + N-Acetyl-D-hexosamine ⇌ ADP + N-Acetyl-alpha-D-hexosamine 1-phosphate | cytosol | 2.7.1.162 | - | -
rxn14132: [enzyme]-S-sulfanylcysteine:tRNA-uridine sulfurtransferase(ATP-hydrolysing) | ATP + tRNA uridine + C15812 ⇌ PPi + AMP + C15811 + tRNA containing s2U | cytosol | 2.8.1.4 | - | -
rxn03371: AMP,sulfite:(acceptor) oxidoreductase | AMP + Cytochrome c3+ + Selenite → 2 H+ + Cytochrome c2+ + Adenylylselenate | cytosol | 1.8.99.2 | - | -
rxn13994: AMP,sulfite:(acceptor) oxidoreductase | 2 Cytochrome c2+ + Adenylylselenate → AMP + 2 Cytochrome c3+ + Selenite | cytosol | 1.8.99.2 | - | -
rxn03372: ATP:adenylylsulfate 3'-phosphotransferase | ATP + Adenylylselenate ⇌ ADP + H+ + 3'-Phosphoadenylylselenate | cytosol | 2.7.1.25 | - | -
rxn06181: ATP:[protein]-L-tyrosine O-phosphotransferase (receptor-type) | ATP + Protein tyrosine → ADP + Protein tyrosine phosphate | cytosol | 2.7.10.1, 2.7.10.2, 2.7.12.1, 2.7.12.2 | - | -
rxn06182: Protein-tyrosine-phosphate phosphohydrolase | H2O + Protein tyrosine phosphate → Phosphate + H+ + Protein tyrosine | cytosol | 3.1.3.48 | - | -